A KEGG organism pathway
Organism: Paenibacillus tritici (Prokaryotes > Bacteria > Bacilli > Paenibacillus)
The steps and any description are KEGG's general ones. This genome's genes are matched to them by orthology.

[Reactions]
- L-Glutamate => L-Glutamyl 5-phosphate. ATP + L-Glutamate <=> ADP + L-Glutamyl 5-phosphate (R00239, EC 2.7.2.11). Catalysed by glutamate 5-kinase: KDC22_20635.
- L-Glutamyl 5-phosphate => L-Glutamate 5-semialdehyde. L-Glutamate 5-semialdehyde + Orthophosphate + NADP+ <=> L-Glutamyl 5-phosphate + NADPH + H+ (R03313, EC 1.2.1.41). Catalysed by glutamate-5-semialdehyde dehydrogenase: KDC22_20640.

This pathway is Carbapenem biosynthesis - Paenibacillus tritici.
KEGG pathway ptri00332
Class: Metabolism > Biosynthesis of other secondary metabolites
